TRNA-queuosine biosynthesis in Burkholderia dolosa

Class: tRNA modification. Proteins placed by automatic annotation (unreviewed entries).

Member: preQ1 synthase (EC 1.7.1.13). Genes: queF (I6K02_04155, A0A892I7J8)
  7-aminomethyl-7-carbaguanine + 2 NADP(+) = 7-cyano-7-carbaguanine + 2 NADPH + 3 H(+) [RHEA:13409]
Member: tRNA-guanosine(34) preQ1 transglycosylase (EC 2.4.2.29). Genes: tgt (I6K02_09660, A0A892I600)
  7-aminomethyl-7-carbaguanine + guanosine(34) in tRNA = 7-aminomethyl-7-carbaguanosine(34) in tRNA + guanine [RHEA:24104]
Member: S-adenosylmethionine:tRNA ribosyltransferase-isomerase (EC 2.4.99.17). Genes: queA (I6K02_09665, A0A892I5K7)
  7-aminomethyl-7-carbaguanosine(34) in tRNA + S-adenosyl-L-methionine = epoxyqueuosine(34) in tRNA + adenine + L-methionine + 2 H(+) [RHEA:32155]
Member: epoxyqueuosine reductase (EC 1.17.99.6). Genes: queG (I6K02_03300, A0A892I7P2)
  epoxyqueuosine(34) in tRNA + AH2 = queuosine(34) in tRNA + A + H2O [RHEA:32159]
